A KEGG organism pathway
Organism: Haliaeetus leucocephalus (bald eagle) (Eukaryotes > Animals > Birds > Accipitriformes)
Projected from a reference pathway through KEGG orthologs, so not all of it need apply to this organism.
Only part of this genome's gene assignments is listed here.

Interactions and regulation (reference wiring, genes placed by orthology):
AMFR activates the complex of UBA52/RPS27A/UBB + MFN1 group (MFN1, MFN2, RHOT1, RHOT2, FKBP8, TOMM70) by ubiquitination.
SMURF1/SMURF2 activates the complex of UBA52/RPS27A/UBB + MFN1 group by ubiquitination.
TRAF2 activates the complex of UBA52/RPS27A/UBB + MFN1 group by ubiquitination.
AMBRA1 activates PINK1 and HUWE1.
PINK1 activates BCL2L1 by phosphorylation.
BCL2L1 inhibits PGAM5.
PGAM5 inhibits FUNDC1 by dephosphorylation.
FUNDC1 binds GABARAPL1 group (GABARAPL1, MAP1LC3C, MAP1LC3B, MAP1LC3A, 104832599 [MAP1LC]).
HUWE1 activates the complex of UBA52/RPS27A/UBB + MFN1 group by ubiquitination.
The complex of PINK1 + TOMM40L + TOMM70 + TOMM20 + TOMM7 activates SIAH1, ARIH1 and BECN1.
The complex of PINK1 + TOMM40L + TOMM70 + TOMM20 + TOMM7 activates PRKN by phosphorylation.
ARIH1 activates the complex of UBA52/RPS27A/UBB + MFN1 group by ubiquitination.
SIAH1 activates the complex of UBA52/RPS27A/UBB + MFN1 group by ubiquitination.
PRKN activates the complex of UBA52/RPS27A/UBB + MFN1 group by ubiquitination.
PRKN inhibits MFN2.
MFN2 binds OPA1.
MUL1/104835140 [MUL1] activates the complex of UBA52/RPS27A/UBB + MFN1 group by ubiquitination.
TBK1 activates CALCOCO2 and OPTN by phosphorylation.
CALCOCO2 binds GABARAPL1 group.
OPTN binds GABARAPL1 group.
USP8 activates PRKN.
USP15 inhibits MFN1 group.
MFN1 group binds TAX1BP1, CALCOCO2, OPTN and NBR1.
TAX1BP1 binds GABARAPL1 group.
NBR1 binds GABARAPL1 group.
USP30 inhibits MFN1 group.
CSNK2A1/CSNK2A2/104831313 [CSNK2A] inhibits FUNDC1 by phosphorylation.
SRC inhibits FUNDC1 by phosphorylation.
ULK1 activates FUNDC1, BNIP3 and BNIP3L by phosphorylation.
BNIP3L binds GABARAPL1 group.
BNIP3 binds GABARAPL1 group.
EIF2AK3 phosphorylates EIF2S1.
EIF2S1 activates ATF4.
ATF4 induces expression of PRKN.
HRAS group (HRAS, KRAS, NRAS, MRAS, RRAS2) indirectly activates HIF1A.
HIF1A induces expression of BNIP3 and BNIP3L.
MAPK8/MAPK10/MAPK9 activates JUN by phosphorylation.
E2F1 induces expression of BNIP3.
BCL2L13 binds GABARAPL1 group.
FKBP8 binds GABARAPL1 group.
MUL1/104835140 [MUL1] binds GABARAPL1 group.
SAMM50 binds GABARAPL1 group.
PHB2 binds GABARAPL1 group.
NLRX1 binds GABARAPL1 group.
MTX1/MTX2/MTX3 binds GABARAPL1 group.
FOXO3 activates CITED2.
CITED2 represses expression of BNIP3L.
SP1 induces expression of BNIP3L.
RABGEF1 activates RAB5A/RAB5B/RAB5C.
The complex of MON1A/MON1B + CCZ1 activates RAB7A/RAB7B.
PRKN indirectly activates MITF and TFEB.
TBC1D15 activates RAB7A/RAB7B.

Genes:
HRAS (104828686): GTPase HRas [K02833]
UBA52 (104829143): ubiquitin-large subunit ribosomal protein L40e [K02927]
RPS27A (104836333): ubiquitin-small subunit ribosomal protein S27Ae [K02977]
104831313: casein kinase II subunit alpha-like isoform X1 [K03097; EC 2.7.11.1]
CSNK2A1 (104832977): casein kinase II subunit alpha [K03097; EC 2.7.11.1]
CSNK2A2 (104841333): casein kinase II subunit alpha' [K03097; EC 2.7.11.1]
TRAF2 (104829986): TNF receptor-associated factor 2 [K03173; EC 2.3.2.27]
EIF2S1 (104835926): translation initiation factor 2 subunit 1 [K03237]
ATF4 (104830299): cyclic AMP-dependent transcription factor ATF-4 [K04374]
MAPK8 (104829319): mitogen-activated protein kinase 8 isoform X1 [K04440; EC 2.7.11.24]
MAPK10 (104829902): mitogen-activated protein kinase 10 isoform X1 [K04440; EC 2.7.11.24]
MAPK9 (104838882): mitogen-activated protein kinase 9 isoform X1 [K04440; EC 2.7.11.24]
JUN (104840987): transcription factor AP-1 isoform X1 [K04448]
SIAH1 (104842591): E3 ubiquitin-protein ligase SIAH1 [K04506; EC 2.3.2.27]
PRKN (104842281): parkin [K04556; EC 2.3.2.31]
BCL2L1 (104832973): Bcl-2-like 1 (apoptosis regulator Bcl-X) [K04570]
SMURF1 (104833583): E3 ubiquitin ligase SMURF1/2 [K04678; EC 2.3.2.26]
SMURF2 (104838727): E3 ubiquitin ligase SMURF1/2 [K04678; EC 2.3.2.26]
SP1 (104830278): transcription factor Sp1 [K04684]
TBK1 (104828206): serine\/threonine-protein kinase TBK1 isoform X1 [K05410; EC 2.7.11.10]
PINK1 (104838006): serine\/threonine-protein kinase PINK1, mitochondrial [K05688; EC 2.7.11.1]
SRC (104842018): proto-oncogene tyrosine-protein kinase Src isoform X1 [K05704; EC 2.7.10.2]
MFN2 (104837878): mitofusin 2 [K06030; EC 3.6.5.-]
SAMM50 (104829385): outer membrane protein insertion porin family [K07277]
KRAS (104836701): GTPase KRas [K07827]
NRAS (104838685): GTPase NRas [K07828]
RRAS2 (104829595): Ras-related protein R-Ras2 [K07830]
MRAS (104832407): Ras-related protein M-Ras [K07831]
RHOT1 (104838795): mitochondrial Rho GTPase 1 [K07870; EC 3.6.5.-]
RHOT2 (104831439): mitochondrial Rho GTPase 2 [K07871; EC 3.6.5.-]
RAB5A (104843133): Ras-related protein Rab-5A [K07887]
RAB5B (104830285): Ras-related protein Rab-5B [K07888]
RAB5C (104842940): Ras-related protein Rab-5C [K07889]
RAB7A (104834572): Ras-related protein Rab-7A [K07897; EC 3.6.5.2]
RAB7B (104839133): Ras-related protein Rab-7B [K07898]
HIF1A (104842070): hypoxia-inducible factor 1-alpha [K08268]
BECN1 (104842954): beclin [K08334]
GABARAPL1 (104836661): GABA(A) receptor-associated protein [K08341]
UBB (104835618): ubiquitin B/C [K08770]
EIF2AK3 (104840104): eukaryotic translation initiation factor 2-alpha kinase 3 [K08860; EC 2.7.11.1]
FOXO3 (104835460): forkhead box protein O3 [K09408]
MITF (104833754): microphthalmia-associated transcription factor isoform X1 [K09455]
FKBP8 (104829145): FK506-binding protein 8 [K09574; EC 5.2.1.8]
MAP1LC3C (104828719): microtubule-associated protein 1 light chain [K10435]
104832599: microtubule-associated protein 1 light chain [K10435]
MAP1LC3B (104839431): microtubule-associated protein 1 light chain [K10435]
MAP1LC3A (104842023): microtubule-associated protein 1 light chain [K10435]
HUWE1 (104834321): E3 ubiquitin-protein ligase HUWE1 [K10592; EC 2.3.2.26]
AMFR (104842216): E3 ubiquitin-protein ligase AMFR [K10636; EC 2.3.2.36]
TOMM40L (104831383): mitochondrial import receptor subunit TOM40 [K11518]
USP8 (104834517): ubiquitin carboxyl-terminal hydrolase 8 [K11839; EC 3.4.19.12]
USP30 (104840840): ubiquitin carboxyl-terminal hydrolase 30 [K11851; EC 3.4.19.12]
ARIH1 (104834357): ariadne-1 [K11968; EC 2.3.2.31]
NLRX1 (104840491): NLR family member X1 [K12653]
VCP (104829768): transitional endoplasmic reticulum ATPase [K13525]
BNIP3 (104840791): BCL2/adenovirus E1B 19 kDa protein-interacting protein 3 [K15464]
BNIP3L (104828858): BCL2/adenovirus E1B 19 kDa protein-interacting protein 3-like [K15465]
BCL2L13 (104830925): Bcl-2-like protein 13 [K15485]
TFEB (104842393): transcription factor EB [K15590]
PGAM5 (104840653): serine/threonine-protein phosphatase PGAM5 [K15637; EC 3.1.3.16]
104835140: E3 ubiquitin-protein ligase MUL1 [K15688; EC 2.3.2.27]
MUL1 (104837860): E3 ubiquitin-protein ligase MUL1 [K15688; EC 2.3.2.27]
OPA1 (104832316): optic atrophy protein 1 [K17079; EC 3.6.5.5]
PHB2 (104831780): prohibitin 2 [K17081]
E2F1 (104842025): transcription factor E2F1 [K17454]
TOMM70 (104831646): mitochondrial import receptor subunit TOM70 [K17768]
TOMM20 (104828740): mitochondrial import receptor subunit TOM20 [K17770]
TOMM7 (104838074): mitochondrial import receptor subunit TOM7 [K17771]
MTX1 (104829711): metaxin [K17776]
MTX2 (104832904): metaxin [K17776]
MTX3 (104839954): metaxin [K17776]
ATG9B (104828466): autophagy-related protein 9 [K17907]
ATG9A (104832050): autophagy-related protein 9 [K17907]
AMBRA1 (104839686): activating molecule in BECN1-regulated autophagy protein 1 [K17985]
FUNDC1 (104834199): FUN14 domain-containing protein 1 [K17986]
NBR1 (104842966): next to BRCA1 gene 1 protein [K17987]
OPTN (104840197): optineurin [K19946]
RABGEF1 (104835555): Rab5 GDP/GTP exchange factor [K20131]
TBC1D15 (104828240): TBC1 domain family member 15 [K20168]
MON1A (104828102): vacuolar fusion protein MON1 [K20195]
MON1B (104835893): vacuolar fusion protein MON1 [K20195]
USP15 (104835881): ubiquitin carboxyl-terminal hydrolase 15 [K21343; EC 3.4.19.12]
TAX1BP1 (104838042): Tax1-binding protein 1 [K21347]
CALCOCO2 (104842865): calcium-binding and coiled-coil domain-containing protein 2 [K21348]
MFN1 (104835103): mitofusin 1 [K21356; EC 3.6.5.-]
ULK1 (104840636): serine\/threonine-protein kinase ULK1 [K21357; EC 2.7.11.1]
CITED2 (104836199): Cbp/p300-interacting transactivator 2 [K21361]
CCZ1 (104833522): vacuolar fusion protein CCZ1, animal type [K27045]

Name of this pathway: Mitophagy - animal - Haliaeetus leucocephalus (bald eagle)
KEGG pathway hle04137
Class: Cellular Processes > Transport and catabolism
